triclosan resistance

Organism: Streptococcus pneumoniae TIGR4
Source: SPNE170187Cyc 17.0 (computationally predicted pathway/genome database)

Identifier: PWY-7096
Pathway class: Antibiotic Resistance
Evidence: computational

Steps:
1. a trans-2-enoyl-[acyl-carrier protein] + NADH + H+ => a 2,3,4-saturated fatty acyl-[acp] + NAD+ (EC 1.3.1.9; ENOYL-ACP-REDUCT-NADH-RXN)
   no enzyme is linked to this step in the database
